Clusters of the STRING functional association network
Organism: Phaseolus vulgaris

Mixed, incl. Acetyltransferase (GNAT) domain, and Glucosamine 6-phosphate N-acetyltransferase: V7AEN2_PHAVU, V7AVY5_PHAVU, V7BFS5_PHAVU, V7BJB2_PHAVU, V7CB49_PHAVU, V7CD55_PHAVU, V7CJE3_PHAVU
BCAS3-like, and Aldolase-type TIM barrel: V7BFY2_PHAVU, V7BG31_PHAVU, V7C540_PHAVU, V7CPR9_PHAVU, V7CW71_PHAVU
Beta-glucuronidase activity, and Protein import into chloroplast stroma: V7BNP5_PHAVU, V7BUF6_PHAVU, V7CCK0_PHAVU, V7CEE2_PHAVU, V7CJY5_PHAVU
Mixed, incl. Photosynthetic electron transport in photosystem I, and Phosphoenolpyruvate transport: V7AEX4_PHAVU, V7AFB8_PHAVU, V7AM70_PHAVU, V7AQJ4_PHAVU, V7AWV4_PHAVU, V7AWW7_PHAVU, V7B3K1_PHAVU, V7B477_PHAVU, V7B885_PHAVU, V7B9G0_PHAVU, V7BCU2_PHAVU, V7BDP9_PHAVU, V7BE73_PHAVU, V7BHR8_PHAVU, V7BIU4_PHAVU, V7BJC7_PHAVU, V7BL80_PHAVU, V7BNT9_PHAVU, V7BPW8_PHAVU, V7BPZ2_PHAVU, V7BRN3_PHAVU, V7BS03_PHAVU, V7BS80_PHAVU, V7BW37_PHAVU, V7BWA8_PHAVU, V7BWU4_PHAVU, V7BYG5_PHAVU, V7C134_PHAVU, V7C274_PHAVU, V7C7N1_PHAVU, V7CBJ2_PHAVU, V7CDA1_PHAVU, V7CDE6_PHAVU, V7CDI3_PHAVU, V7CKJ6_PHAVU, V7CM46_PHAVU, V7CMT7_PHAVU, V7CPM5_PHAVU, V7CU64_PHAVU, V7CVR3_PHAVU
Mostly uncharacterized, incl. Protein RETICULATA-related, and NADPH dehydrogenase activity: V7AEX4_PHAVU, V7AFB8_PHAVU, V7AM70_PHAVU, V7AQJ4_PHAVU, V7AWV4_PHAVU, V7AWW7_PHAVU, V7B3K1_PHAVU, V7B477_PHAVU, V7B885_PHAVU, V7B9G0_PHAVU, V7BCU2_PHAVU, V7BDP9_PHAVU, V7BHR8_PHAVU, V7BIU4_PHAVU, V7BJC7_PHAVU, V7BPW8_PHAVU, V7BPZ2_PHAVU, V7BRN3_PHAVU, V7BS03_PHAVU, V7BW37_PHAVU, V7BYG5_PHAVU, V7CBJ2_PHAVU, V7CDA1_PHAVU, V7CDE6_PHAVU, V7CDI3_PHAVU, V7CKJ6_PHAVU, V7CM46_PHAVU, V7CMT7_PHAVU, V7CPM5_PHAVU, V7CU64_PHAVU
Mixed, incl. Protein RETICULATA-related, and PGR5-like protein 1: V7AEX4_PHAVU, V7AFB8_PHAVU, V7AQJ4_PHAVU, V7AWV4_PHAVU, V7AWW7_PHAVU, V7B477_PHAVU, V7B885_PHAVU, V7BCU2_PHAVU, V7BDP9_PHAVU, V7BHR8_PHAVU, V7BJC7_PHAVU, V7BPZ2_PHAVU, V7BYG5_PHAVU, V7CBJ2_PHAVU, V7CDI3_PHAVU, V7CM46_PHAVU, V7CU64_PHAVU
Mixed, incl. PGR5-like protein 1, and Haem oxygenase: V7AFB8_PHAVU, V7AQJ4_PHAVU, V7AWV4_PHAVU, V7AWW7_PHAVU, V7B477_PHAVU, V7B885_PHAVU, V7BHR8_PHAVU, V7BJC7_PHAVU, V7BPZ2_PHAVU, V7CBJ2_PHAVU, V7CM46_PHAVU, V7CU64_PHAVU
Mixed, incl. Haem oxygenase, and PGR5-like protein 1: V7AWW7_PHAVU, V7B885_PHAVU, V7BJC7_PHAVU, V7BPZ2_PHAVU, V7CM46_PHAVU, V7CU64_PHAVU
Prolyl 4-hydroxylase, alpha subunit, and Cyclosporin A binding: V7BBK9_PHAVU, V7BKC4_PHAVU, V7C606_PHAVU, V7CKR9_PHAVU, V7D0T8_PHAVU
Mixed, incl. NADPH dehydrogenase activity, and Mitochondrial carrier UCP-like: V7AM70_PHAVU, V7B3K1_PHAVU, V7B9G0_PHAVU, V7BIU4_PHAVU, V7BPW8_PHAVU, V7BRN3_PHAVU, V7BS03_PHAVU, V7BW37_PHAVU, V7CDA1_PHAVU, V7CDE6_PHAVU, V7CKJ6_PHAVU, V7CMT7_PHAVU, V7CPM5_PHAVU
Mixed, incl. Integral membrane protein DUF92, and Alternative oxidase: V7BIU4_PHAVU, V7BPW8_PHAVU, V7BRN3_PHAVU, V7BS03_PHAVU, V7CDA1_PHAVU, V7CDE6_PHAVU
Mixed, incl. Probable NAD(P)H dehydrogenase subunit CRR3, chloroplastic, and Domain in TBC and LysM domain containing proteins: V7BE73_PHAVU, V7BL80_PHAVU, V7BNT9_PHAVU, V7BS80_PHAVU, V7BWA8_PHAVU, V7C7N1_PHAVU, V7CVR3_PHAVU
Mixed, incl. Carbonic anhydrase, and Tubulin complex assembly: V7AFI3_PHAVU, V7AKC5_PHAVU, V7ALD0_PHAVU, V7AQL0_PHAVU, V7AXQ4_PHAVU, V7B193_PHAVU, V7B394_PHAVU, V7B4N8_PHAVU, V7B8S8_PHAVU, V7BAE0_PHAVU, V7BAX4_PHAVU, V7BIX8_PHAVU, V7BNH3_PHAVU, V7BQX2_PHAVU, V7BYL2_PHAVU, V7C8Y8_PHAVU, V7CFL0_PHAVU, V7CKL2_PHAVU, V7CN95_PHAVU, V7CRW4_PHAVU
Tubulin complex assembly, and Carbonic anhydrase: V7ALD0_PHAVU, V7B193_PHAVU, V7BAE0_PHAVU, V7BNH3_PHAVU, V7BYL2_PHAVU, V7C8Y8_PHAVU, V7CFL0_PHAVU, V7CKL2_PHAVU, V7CN95_PHAVU, V7CRW4_PHAVU
Tubulin complex assembly: V7BAE0_PHAVU, V7BNH3_PHAVU, V7CFL0_PHAVU, V7CN95_PHAVU, V7CRW4_PHAVU
PRIB5, and Metalloenzyme: V7AFI3_PHAVU, V7AQL0_PHAVU, V7AXQ4_PHAVU, V7B394_PHAVU, V7B4N8_PHAVU
Mixed, incl. Major facilitator superfamily, and Ion channel regulatory protein UNC-93: V7ACQ3_PHAVU, V7AE62_PHAVU, V7AGM7_PHAVU, V7AII3_PHAVU, V7AIX6_PHAVU, V7AJ25_PHAVU, V7AJG2_PHAVU, V7AJW1_PHAVU, V7AKH9_PHAVU, V7AL07_PHAVU, V7AMK7_PHAVU, V7AN18_PHAVU, V7APX8_PHAVU, V7AR19_PHAVU, V7ART6_PHAVU, V7AUH4_PHAVU, V7AW98_PHAVU, V7AWT1_PHAVU, V7AXA0_PHAVU, V7B143_PHAVU, V7B165_PHAVU, V7B913_PHAVU, V7BAF3_PHAVU, V7BC76_PHAVU, V7BD22_PHAVU, V7BQ02_PHAVU, V7BQP1_PHAVU, V7BRI7_PHAVU, V7BT07_PHAVU, V7BUN1_PHAVU, V7BVH0_PHAVU, V7C147_PHAVU, V7C1D1_PHAVU, V7C6Y2_PHAVU, V7C8H2_PHAVU, V7CDD6_PHAVU, V7CG68_PHAVU, V7CJH5_PHAVU, V7CLR6_PHAVU, V7CLW6_PHAVU, V7CLY3_PHAVU, V7CM31_PHAVU, V7CQA0_PHAVU, V7CQM4_PHAVU, V7CQW3_PHAVU, V7CR12_PHAVU, V7CVZ6_PHAVU, V7CWQ0_PHAVU, V7CWW5_PHAVU, V7D0U3_PHAVU
Mixed, incl. Major facilitator superfamily, and Ion channel regulatory protein UNC-93: V7ACQ3_PHAVU, V7AE62_PHAVU, V7AGM7_PHAVU, V7AII3_PHAVU, V7AIX6_PHAVU, V7AJ25_PHAVU, V7AJW1_PHAVU, V7AKH9_PHAVU, V7AL07_PHAVU, V7AMK7_PHAVU, V7AN18_PHAVU, V7AR19_PHAVU, V7ART6_PHAVU, V7AUH4_PHAVU, V7AXA0_PHAVU, V7B913_PHAVU, V7BAF3_PHAVU, V7BC76_PHAVU, V7BRI7_PHAVU, V7BT07_PHAVU, V7BUN1_PHAVU, V7BVH0_PHAVU, V7C147_PHAVU, V7C1D1_PHAVU, V7C6Y2_PHAVU, V7C8H2_PHAVU, V7CDD6_PHAVU, V7CG68_PHAVU, V7CLR6_PHAVU, V7CLW6_PHAVU, V7CQA0_PHAVU, V7CQW3_PHAVU, V7CR12_PHAVU, V7CVZ6_PHAVU, V7CWW5_PHAVU
Mixed, incl. Tetracycline resistance protein TetA/multidrug resistance protein MdtG, and Ion channel regulatory protein UNC-93: V7ACQ3_PHAVU, V7AGM7_PHAVU, V7AII3_PHAVU, V7AIX6_PHAVU, V7AJ25_PHAVU, V7AJW1_PHAVU, V7AKH9_PHAVU, V7AL07_PHAVU, V7AMK7_PHAVU, V7AN18_PHAVU, V7AR19_PHAVU, V7ART6_PHAVU, V7AUH4_PHAVU, V7AXA0_PHAVU, V7B913_PHAVU, V7BAF3_PHAVU, V7BRI7_PHAVU, V7BT07_PHAVU, V7BUN1_PHAVU, V7C1D1_PHAVU, V7C6Y2_PHAVU, V7CLR6_PHAVU, V7CLW6_PHAVU, V7CQW3_PHAVU, V7CR12_PHAVU, V7CWW5_PHAVU
Mixed, incl. Tetracycline resistance protein TetA/multidrug resistance protein MdtG, and Ion channel regulatory protein UNC-93: V7AII3_PHAVU, V7AIX6_PHAVU, V7AJ25_PHAVU, V7AJW1_PHAVU, V7AKH9_PHAVU, V7AL07_PHAVU, V7AMK7_PHAVU, V7AN18_PHAVU, V7AR19_PHAVU, V7AUH4_PHAVU, V7B913_PHAVU, V7BAF3_PHAVU, V7BUN1_PHAVU, V7C1D1_PHAVU, V7C6Y2_PHAVU, V7CLR6_PHAVU, V7CLW6_PHAVU, V7CQW3_PHAVU, V7CR12_PHAVU, V7CWW5_PHAVU
Mixed, incl. Major facilitator superfamily, and Ion channel regulatory protein UNC-93: V7AKH9_PHAVU, V7AL07_PHAVU, V7AMK7_PHAVU, V7AN18_PHAVU, V7AR19_PHAVU, V7AUH4_PHAVU, V7B913_PHAVU, V7BAF3_PHAVU, V7BUN1_PHAVU, V7C1D1_PHAVU, V7CLR6_PHAVU, V7CLW6_PHAVU, V7CQW3_PHAVU, V7CWW5_PHAVU
Ion channel regulatory protein UNC-93, and Quaternary ammonium group transport: V7AMK7_PHAVU, V7AUH4_PHAVU, V7B913_PHAVU, V7BAF3_PHAVU, V7CWW5_PHAVU
Mixed, incl. Regulation of cell projection organization, and tRNA pseudouridine synthase activity: V7AKH9_PHAVU, V7AR19_PHAVU, V7BUN1_PHAVU, V7CLR6_PHAVU, V7CQW3_PHAVU
Mixed, incl. Peptidase M18, and Ion channel regulatory protein UNC-93: V7ACQ3_PHAVU, V7AGM7_PHAVU, V7ART6_PHAVU, V7AXA0_PHAVU, V7BRI7_PHAVU, V7BT07_PHAVU
Mixed, incl. Mon1-Ccz1 complex, and Uncharacterized protein At4g22758-like: V7AE62_PHAVU, V7BC76_PHAVU, V7C147_PHAVU, V7C8H2_PHAVU, V7CG68_PHAVU, V7CVZ6_PHAVU
Mixed, incl. GDSL esterase/lipase GLIP1-5/GLL25, and Protein spinster-like: V7AJG2_PHAVU, V7APX8_PHAVU, V7AW98_PHAVU, V7AWT1_PHAVU, V7B143_PHAVU, V7B165_PHAVU, V7BD22_PHAVU, V7BQ02_PHAVU, V7CM31_PHAVU, V7CQM4_PHAVU, V7CWQ0_PHAVU, V7D0U3_PHAVU
Mixed, incl. Platelet Aggregation (Plug Formation), and Sugar transport: V7AJG2_PHAVU, V7AW98_PHAVU, V7AWT1_PHAVU, V7BD22_PHAVU, V7BQ02_PHAVU, V7CWQ0_PHAVU
Mixed, incl. SNARE associated Golgi protein, and Ecd family: V7ANX1_PHAVU, V7AUU5_PHAVU, V7AW96_PHAVU, V7AZW2_PHAVU, V7B7A2_PHAVU, V7BB07_PHAVU, V7BEQ5_PHAVU, V7BSJ6_PHAVU, V7C092_PHAVU, V7C2K5_PHAVU, V7C5W2_PHAVU, V7C9M0_PHAVU, V7C9Q1_PHAVU, V7CBV4_PHAVU, V7CFC3_PHAVU, V7CJQ9_PHAVU, V7CM25_PHAVU, V7CQD7_PHAVU
Ecd family, and HIT zinc finger: V7AUU5_PHAVU, V7AZW2_PHAVU, V7B7A2_PHAVU, V7BB07_PHAVU, V7CJQ9_PHAVU
Mixed, incl. SNARE associated Golgi protein, and Negative regulation of programmed cell death: V7BEQ5_PHAVU, V7C9M0_PHAVU, V7CBV4_PHAVU, V7CFC3_PHAVU, V7CQD7_PHAVU
Mixed, incl. Purple acid Phosphatase, N-terminal domain, and Probable inactive purple acid phosphatase 14/16/28/29: V7ACX0_PHAVU, V7AD31_PHAVU, V7AD87_PHAVU, V7ADX8_PHAVU, V7AEU9_PHAVU, V7ARP2_PHAVU, V7ARS1_PHAVU, V7ASZ9_PHAVU, V7AU81_PHAVU, V7AX77_PHAVU, V7AYP4_PHAVU, V7AZ63_PHAVU, V7AZN5_PHAVU, V7B2V3_PHAVU, V7B3Z4_PHAVU, V7B9L1_PHAVU, V7B9W1_PHAVU, V7BFE5_PHAVU, V7BHT2_PHAVU, V7BI54_PHAVU, V7BJK2_PHAVU, V7BKC0_PHAVU, V7BLV0_PHAVU, V7BR83_PHAVU, V7BRE7_PHAVU, V7BUC2_PHAVU, V7BZF5_PHAVU, V7C2D5_PHAVU, V7C5U3_PHAVU, V7C6D6_PHAVU, V7C796_PHAVU, V7C972_PHAVU, V7C9M6_PHAVU, V7CE31_PHAVU, V7CI93_PHAVU, V7CJ54_PHAVU, V7CJL5_PHAVU, V7CK97_PHAVU, V7CML7_PHAVU, V7CQT3_PHAVU, V7CST7_PHAVU, V7CVJ1_PHAVU, V7CXH5_PHAVU, V7CYK5_PHAVU, V7CZC7_PHAVU, V7D128_PHAVU, V7D3J7_PHAVU
Mixed, incl. Purple acid Phosphatase, N-terminal domain, and Probable inactive purple acid phosphatase 14/16/28/29: V7ACX0_PHAVU, V7AD31_PHAVU, V7AD87_PHAVU, V7ADX8_PHAVU, V7AEU9_PHAVU, V7ARP2_PHAVU, V7ARS1_PHAVU, V7ASZ9_PHAVU, V7AU81_PHAVU, V7AX77_PHAVU, V7AYP4_PHAVU, V7AZ63_PHAVU, V7AZN5_PHAVU, V7B2V3_PHAVU, V7B3Z4_PHAVU, V7B9L1_PHAVU, V7B9W1_PHAVU, V7BFE5_PHAVU, V7BHT2_PHAVU, V7BI54_PHAVU, V7BJK2_PHAVU, V7BKC0_PHAVU, V7BLV0_PHAVU, V7BR83_PHAVU, V7BUC2_PHAVU, V7BZF5_PHAVU, V7C2D5_PHAVU, V7C5U3_PHAVU, V7C6D6_PHAVU, V7C796_PHAVU, V7CE31_PHAVU, V7CJ54_PHAVU, V7CK97_PHAVU, V7CST7_PHAVU, V7CVJ1_PHAVU, V7CXH5_PHAVU, V7CYK5_PHAVU, V7CZC7_PHAVU, V7D128_PHAVU, V7D3J7_PHAVU
Mixed, incl. Purple acid Phosphatase, N-terminal domain, and Villin headpiece domain: V7ACX0_PHAVU, V7AD31_PHAVU, V7AD87_PHAVU, V7ADX8_PHAVU, V7AEU9_PHAVU, V7ARS1_PHAVU, V7AU81_PHAVU, V7AX77_PHAVU, V7AZ63_PHAVU, V7B2V3_PHAVU, V7B3Z4_PHAVU, V7B9L1_PHAVU, V7B9W1_PHAVU, V7BFE5_PHAVU, V7BHT2_PHAVU, V7BI54_PHAVU, V7BJK2_PHAVU, V7BKC0_PHAVU, V7BLV0_PHAVU, V7BR83_PHAVU, V7BUC2_PHAVU, V7BZF5_PHAVU, V7C5U3_PHAVU, V7C6D6_PHAVU, V7C796_PHAVU, V7CE31_PHAVU, V7CJ54_PHAVU, V7CK97_PHAVU, V7CST7_PHAVU, V7CVJ1_PHAVU, V7CXH5_PHAVU, V7CYK5_PHAVU, V7D128_PHAVU, V7D3J7_PHAVU
Purple acid Phosphatase, N-terminal domain, and Receptor-like cytosolic serine/threonine-protein kinase RBK1/2/STUNTED: V7ACX0_PHAVU, V7AD31_PHAVU, V7AD87_PHAVU, V7ADX8_PHAVU, V7AEU9_PHAVU, V7ARS1_PHAVU, V7AU81_PHAVU, V7AX77_PHAVU, V7AZ63_PHAVU, V7B3Z4_PHAVU, V7B9L1_PHAVU, V7BFE5_PHAVU, V7BHT2_PHAVU, V7BJK2_PHAVU, V7BKC0_PHAVU, V7BLV0_PHAVU, V7BR83_PHAVU, V7BUC2_PHAVU, V7BZF5_PHAVU, V7C5U3_PHAVU, V7C796_PHAVU, V7CE31_PHAVU, V7CJ54_PHAVU, V7CK97_PHAVU, V7CST7_PHAVU, V7CXH5_PHAVU, V7CYK5_PHAVU, V7D128_PHAVU, V7D3J7_PHAVU
Purple acid Phosphatase, N-terminal domain, and Receptor-like cytosolic serine/threonine-protein kinase RBK1/2/STUNTED: V7AD87_PHAVU, V7ADX8_PHAVU, V7AZ63_PHAVU, V7B3Z4_PHAVU, V7B9L1_PHAVU, V7BFE5_PHAVU, V7BHT2_PHAVU, V7BJK2_PHAVU, V7BKC0_PHAVU, V7BR83_PHAVU, V7BZF5_PHAVU, V7C5U3_PHAVU, V7C796_PHAVU, V7CE31_PHAVU, V7CJ54_PHAVU, V7CK97_PHAVU, V7CST7_PHAVU, V7CXH5_PHAVU, V7CYK5_PHAVU, V7D128_PHAVU
Purple acid Phosphatase, N-terminal domain, and Receptor-like cytosolic serine/threonine-protein kinase RBK1/2/STUNTED: V7AD87_PHAVU, V7ADX8_PHAVU, V7AZ63_PHAVU, V7B3Z4_PHAVU, V7BFE5_PHAVU, V7BJK2_PHAVU, V7BR83_PHAVU, V7BZF5_PHAVU, V7C5U3_PHAVU, V7C796_PHAVU, V7CE31_PHAVU, V7CST7_PHAVU, V7CXH5_PHAVU, V7CYK5_PHAVU
Mixed, incl. Purple acid phosphatase, Fn3-like domain, and Piezo non-specific cation channel, R-Ras-binding domain: V7BFE5_PHAVU, V7C5U3_PHAVU, V7CE31_PHAVU, V7CST7_PHAVU, V7CXH5_PHAVU, V7CYK5_PHAVU
poly(A) binding, and Thaumatin family: V7B6M0_PHAVU, V7B730_PHAVU, V7BP28_PHAVU, V7C1F4_PHAVU, V7C9I0_PHAVU
Purple acid phosphatase, Fn3-like domain, and Receptor-like cytosolic serine/threonine-protein kinase RBK1/2/STUNTED: V7AD87_PHAVU, V7AZ63_PHAVU, V7BJK2_PHAVU, V7BR83_PHAVU, V7C796_PHAVU
Purple acid phosphatase-like, and Carotenoid oxygenase: V7ACX0_PHAVU, V7AD31_PHAVU, V7AEU9_PHAVU, V7ARS1_PHAVU, V7AU81_PHAVU, V7AX77_PHAVU
